D-glucarate degradation in Paramesorhizobium leguminum

Class: Carbohydrate acid metabolism. Proteins placed by automatic annotation (unreviewed entries).

Sub-pathway: 2,5-dioxopentanoate from D-glucarate
Step 2 of 2: 5-dehydro-4-deoxyglucarate dehydratase (EC 4.2.1.41). Genes: C7477_10135 (A0A318T724), C7477_101160 (A0A318TA00)
  5-dehydro-4-deoxy-D-glucarate + H(+) = 2,5-dioxopentanoate + CO2 + H2O [RHEA:24608]
